Organism: Zea mays CML103
Source: MaizeGDB_E2P2_CML103 E2P2 pathway table (computationally predicted pathway/genome database)

Reaction steps:
1. a tetrahydrofolate + n-1 H2O => 5,6,7,8-tetrahydrofolate + n-1 L-glutamate (EC 3.4.19.9)
   enzyme: folate gamma-glutamyl hydrolase, encoded by Zm00021ab018560, Zm00021ab270030, Zm00021ab359810

Genes (3): Zm00021ab018560, Zm00021ab270030, Zm00021ab359810

Pathway name: glutamate removal from folates

Identifier: PWY-2161B
Pathway class: Folate Biosynthesis
Evidence in the reference record: computational

Summary (from the reference record of this pathway):
General Background Folates are required in a variety of reactions (known as one-carbon metabolism) in both bacterial and mammalian tissues, where they act as carriers of one-carbon units in various oxidation states. These one-carbon units are utilized in the biosynthesis of various cellular components, including glycine, methionine, formylmethionine, thymidylate, pantothenate and purine nucleotides. During folate biosynthesis the enzyme EC 6.3.2.12, dihydrofolate synthase, adds an L-glutamate residue to 7,8-dihydropteroate, resulting in 7,8-dihydrofolate monoglutamate, also known as H2PteGlu1. This molecule in turn is reduced by dihydrofolate reductase to tetrahydropteroyl mono-L-glutamate (tetrahydrofolate, H4PteGlu1, or THF) (see superpathway of tetrahydrofolate biosynthesis and salvage). THF can then be converted to several other folate molecules [PMID 11501996] (see folate transformations I). However, most folate molecules are further modified in cells by successive additions of L-glutamate residues, forming folate polyglutamates (or folylpoly-γ-glutamates) (see folate polyglutamylation). Most of the glutamate residues are added by γ-carboxy-linked polyglutamylation via an amide linkage to the γ-carboxylate group of the folate or folate derivative. Since these isopeptide bonds are different from the more common α-carboxyl-linked amide bonds, they are not hydrolyzed by most peptidases or proteases. About This Pathway As vertebrates are not able to synthesize folate in vivo, they are absolutely dependent on nutritional sources, making folate a vitamin. Food folates exist mainly as the polyglutamylated forms N5-methyl-tetrahydrofolate (N5-methyl-H4PteGlun) and N10-formyl-tetrahydrofolate (N10-formyl-H4PteGlun) [PMID 405403]. In animals, during the absorption of food folates, which are usually polyglutamylated, the folate derivatives are hydrolyzed to a mono-glutamate level prior to transport by the enzyme EC 3.4.19.9, γ-glutamyl hydrolase. The monoglutamylated forms are then metabolized within the enterocyte into N5-methyl-tetrahydropteroyl mono-L-glutamate. This monoglutamyl folate coenzyme is the plasma form of the vitamin [PMID 13906633, 2736319], and is transported to peripheral tissues where it is demethylated by the vitamin B12-dependent EC 2.1.1.13, methionine synthase, to monoglutamyl tetrahydrofolate (H4PteGlu1). γ-Glutamyl hydrolases were characterized from multiple sources, and exhibit either endo- or exopeptidase activity, depending on the organism and tissue of origin [PMID 6547136]. In mammals they are often lysosomal with an acidic pH optimum [PMID 2174100]. The enzyme is often sulfhydryl and zinc dependent [PMID 2867095, 2341911], may be heavily glycosylated [PMID 1150668, 8343522], and has molecular mass between 50 and 150 kDa.
